Organism: Marinobacterium aestuarii. Proteins placed by automatic annotation (unreviewed entries).

Member: glycerol-3-phosphate dehydrogenase [NAD(P)(+)] (EC 1.1.1.94); glycerol-3-phosphate dehydrogenase (NAD(+)) (EC 1.1.1.8). Genes: gpsA (A8C75_12940, A0A1A9F0I7)
  sn-glycerol 3-phosphate + NAD(+) = dihydroxyacetone phosphate + NADH + H(+) [RHEA:11092]
  sn-glycerol 3-phosphate + NADP(+) = dihydroxyacetone phosphate + NADPH + H(+) [RHEA:11096]

Pathway: glycerophospholipid metabolism (membrane lipid metabolism) in Marinobacterium aestuarii.
